L-phenylalanine biosynthesis in Desulfomicrobium baculatum DSM 4028

Class: Amino-acid biosynthesis. Proteins placed by automatic annotation (unreviewed entries).

Sub-pathway: phenylpyruvate from prephenate
Step 1 of 1: prephenate dehydratase (EC 4.2.1.51); chorismate mutase (EC 5.4.99.5). Genes: Dbac_2809 (C7LU87)
  prephenate + H(+) = 3-phenylpyruvate + CO2 + H2O [RHEA:21648]
  chorismate = prephenate [RHEA:13897]
